Asparagine biosynthesis in Erysipelothrix rhusiopathiae Fujisawa

Genome GCF_000270085.1 (Erysipelotrichia); 1 of 2 orthologous groups present.

- AsnA, Asparagine synthetase A (COG2502; EC 6.3.1.1): ERH_RS06940 (WP_013853277.1, 334 aa)
  L-aspartate + NH4(+) + ATP = L-asparagine + AMP + diphosphate + H(+)
Not found in this genome: AsnB (COG0367)
